EMBL GEMs Ectothiorhodospira marina DSM 241: Cell Envelope Biosynthesis
Organism: Ectothiorhodospira marina DSM 241
101 reactions and 33 genes.
The model file names no subsystems; reactions are grouped by the subsystem or pathway that their identifiers have in BiGG, VMH, KEGG or MetaCyc, so a group may be only a fragment of its pathway.

- Acetoacetyl-ACP + H+ + NADPH ⇌ (3R)-3-Hydroxyacyl-[acyl-carrier protein] + NADP+ in the cytosol. 3-oxoacyl-[acyl-carrier-protein] reductase (n-C4:0) (EC 1.1.1.100), encoded by WP_090251512.1 or WP_090253166.1 or WP_090254568.1 or WP_090255370.1.
- (3R)-3-Hydroxyacyl-[acyl-carrier protein] → But-2-enoyl-[acyl-carrier protein] + H2O in the cytosol. 3-hydroxyacyl-[acyl-carrier-protein] dehydratase (n-C4:0) (EC 4.2.1.58), encoded by WP_090250972.1 or WP_090252717.1.
- But-2-enoyl-[acyl-carrier protein] + H+ + NADH → Butyryl-ACP (n-C4:0ACP) + NAD+ in the cytosol. Enoyl-[acyl-carrier-protein] reductase (NADH) (n-C4:0) (EC 2.3.1.-), encoded by WP_090249353.1 or WP_090254728.1.
- Butyryl-ACP (n-C4:0ACP) + H+ + Malonyl-[acyl-carrier protein] → 3-Oxohexanoyl-[acyl-carrier protein] + Acyl carrier protein + CO2 in the cytosol. 3-oxoacyl-[acyl-carrier-protein] synthase (n-C6:0) (EC 2.3.1.86), encoded by WP_090255368.1.
- 3-Oxohexanoyl-[acyl-carrier protein] + H+ + NADPH ⇌ (R)-3-Hydroxyhexanoyl-[acyl-carrier protein] + NADP+ in the cytosol. 3-oxoacyl-[acyl-carrier-protein] reductase (n-C6:0) (EC 2.3.1.86), encoded by WP_090251512.1 or WP_090253166.1 or WP_090254568.1 or WP_090255370.1.
- (R)-3-Hydroxyhexanoyl-[acyl-carrier protein] → H2O + Trans-Hex-2-enoyl-[acyl-carrier protein] in the cytosol. 3-hydroxyacyl-[acyl-carrier-protein] dehydratase (n-C6:0) (EC 4.2.1.59), encoded by WP_090250972.1 or WP_090252717.1.
- H+ + NADH + Trans-Hex-2-enoyl-[acyl-carrier protein] → Hexanoyl-ACP (n-C6:0ACP) + NAD+ in the cytosol. Enoyl-[acyl-carrier-protein] reductase (NADH) (n-C6:0) (EC 2.3.1.-), encoded by WP_090249353.1 or WP_090254728.1.
- H+ + Hexanoyl-ACP (n-C6:0ACP) + Malonyl-[acyl-carrier protein] → 3-Oxooctanoyl-[acyl-carrier protein] + Acyl carrier protein + CO2 in the cytosol. 3-oxoacyl-[acyl-carrier-protein] synthase (n-C8:0) (EC 2.3.1.86), encoded by WP_090255368.1.
- 3-Oxooctanoyl-[acyl-carrier protein] + H+ + NADPH ⇌ (R)-3-Hydroxyoctanoyl-[acyl-carrier protein] + NADP+ in the cytosol. 3-oxoacyl-[acyl-carrier-protein] reductase (n-C8:0) (EC 2.3.1.86), encoded by WP_090251512.1 or WP_090253166.1 or WP_090254568.1 or WP_090255370.1.
- (R)-3-Hydroxyoctanoyl-[acyl-carrier protein] → H2O + Trans-Oct-2-enoyl-[acyl-carrier protein] in the cytosol. 3-hydroxyacyl-[acyl-carrier-protein] dehydratase (n-C8:0) (EC 4.2.1.59), encoded by WP_090250972.1 or WP_090252717.1.
- H+ + NADH + Trans-Oct-2-enoyl-[acyl-carrier protein] → NAD+ + Octanoyl-ACP (n-C8:0ACP) in the cytosol. Enoyl-[acyl-carrier-protein] reductase (NADH) (n-C8:0) (EC 2.3.1.-), encoded by WP_090249353.1 or WP_090254728.1.
- H+ + Malonyl-[acyl-carrier protein] + Octanoyl-ACP (n-C8:0ACP) → 3-Oxodecanoyl-[acyl-carrier protein] + Acyl carrier protein + CO2 in the cytosol. 3-oxoacyl-[acyl-carrier-protein] synthase (n-C10:0) (EC 2.3.1.86), encoded by WP_090255368.1.
- 3-Oxodecanoyl-[acyl-carrier protein] + H+ + NADPH ⇌ (R)-3-Hydroxydecanoyl-[acyl-carrier protein] + NADP+ in the cytosol. 3-oxoacyl-[acyl-carrier-protein] reductase (n-C10:0) (EC 2.3.1.86), encoded by WP_090251512.1 or WP_090253166.1 or WP_090254568.1 or WP_090255370.1.
- (R)-3-Hydroxydecanoyl-[acyl-carrier protein] → H2O + Trans-Dec-2-enoyl-[acyl-carrier protein] in the cytosol. 3-hydroxyacyl-[acyl-carrier-protein] dehydratase (n-C10:0) (EC 4.2.1.59), encoded by WP_090250972.1 or WP_090252717.1.
- H+ + NADH + Trans-Dec-2-enoyl-[acyl-carrier protein] → Decanoyl-ACP (n-C10:0ACP) + NAD+ in the cytosol. Enoyl-[acyl-carrier-protein] reductase (NADH) (n-C10:0) (EC 2.3.1.-), encoded by WP_090249353.1 or WP_090254728.1.
- Decanoyl-ACP (n-C10:0ACP) + H+ + Malonyl-[acyl-carrier protein] → 3-Oxododecanoyl-[acyl-carrier protein] + Acyl carrier protein + CO2 in the cytosol. 3-oxoacyl-[acyl-carrier-protein] synthase (n-C12:0) (EC 2.3.1.86), encoded by WP_090255368.1.
- 3-Oxododecanoyl-[acyl-carrier protein] + H+ + NADPH ⇌ (R)-3-Hydroxydodecanoyl-[acyl-carrier protein] + NADP+ in the cytosol. 3-oxoacyl-[acyl-carrier-protein] reductase (n-C12:0) (EC 2.3.1.86), encoded by WP_090251512.1 or WP_090253166.1 or WP_090254568.1 or WP_090255370.1.
- (R)-3-Hydroxydodecanoyl-[acyl-carrier protein] → H2O + Trans-Dodec-2-enoyl-[acyl-carrier protein] in the cytosol. 3-hydroxyacyl-[acyl-carrier-protein] dehydratase (n-C12:0) (EC 4.2.1.59), encoded by WP_090250972.1 or WP_090252717.1.
- H+ + NADH + Trans-Dodec-2-enoyl-[acyl-carrier protein] → Dodecanoyl-ACP (n-C12:0ACP) + NAD+ in the cytosol. Enoyl-[acyl-carrier-protein] reductase (NADH) (n-C12:0) (EC 2.3.1.-), encoded by WP_090249353.1 or WP_090254728.1.
- Dodecanoyl-ACP (n-C12:0ACP) + H+ + Malonyl-[acyl-carrier protein] → 3-Oxotetradecanoyl-[acyl-carrier protein] + Acyl carrier protein + CO2 in the cytosol. 3-oxoacyl-[acyl-carrier-protein] synthase (n-C14:0) (EC 2.3.1.86), encoded by WP_090255368.1.
- 3-Oxotetradecanoyl-[acyl-carrier protein] + H+ + NADPH ⇌ (R)-3-Hydroxytetradecanoyl-[acyl-carrier protein] + NADP+ in the cytosol. 3-oxoacyl-[acyl-carrier-protein] reductase (n-C14:0) (EC 2.3.1.86), encoded by WP_090251512.1 or WP_090253166.1 or WP_090254568.1 or WP_090255370.1.
- (R)-3-Hydroxytetradecanoyl-[acyl-carrier protein] → H2O + Trans-Tetradec-2-enoyl-[acyl-carrier protein] in the cytosol. 3-hydroxyacyl-[acyl-carrier-protein] dehydratase (n-C14:0) (EC 4.2.1.59), encoded by WP_090250972.1 or WP_090252717.1.
- H+ + NADH + Trans-Tetradec-2-enoyl-[acyl-carrier protein] → Myristoyl-ACP (n-C14:0ACP) + NAD+ in the cytosol. Enoyl-[acyl-carrier-protein] reductase (NADH) (n-C14:0) (EC 2.3.1.-), encoded by WP_090249353.1 or WP_090254728.1.
- H+ + Malonyl-[acyl-carrier protein] + Myristoyl-ACP (n-C14:0ACP) → 3-Oxohexadecanoyl-[acyl-carrier protein] + Acyl carrier protein + CO2 in the cytosol. 3-oxoacyl-[acyl-carrier-protein] synthase (n-C16:0) (EC 2.3.1.86), encoded by WP_090255368.1.
- 3-Oxohexadecanoyl-[acyl-carrier protein] + H+ + NADPH ⇌ R-3-hydroxypalmitoyl-[acyl-carrier protein] + NADP+ in the cytosol. 3-oxoacyl-[acyl-carrier-protein] reductase (n-C16:0) (EC 2.3.1.86), encoded by WP_090251512.1 or WP_090253166.1 or WP_090254568.1 or WP_090255370.1.
- R-3-hydroxypalmitoyl-[acyl-carrier protein] → H2O + Trans-Hexadec-2-enoyl-[acyl-carrier protein] in the cytosol. 3-hydroxyacyl-[acyl-carrier-protein] dehydratase (n-C16:0) (EC 4.2.1.59), encoded by WP_090250972.1 or WP_090252717.1.
- H+ + NADH + Trans-Hexadec-2-enoyl-[acyl-carrier protein] → NAD+ + Palmitoyl-ACP (n-C16:0ACP) in the cytosol. Enoyl-[acyl-carrier-protein] reductase (NADH) (n-C16:0) (EC 1.3.1.9), encoded by WP_090249353.1 or WP_090254728.1.
- H+ + Malonyl-[acyl-carrier protein] + Palmitoyl-ACP (n-C16:0ACP) → 3-Oxooctadecanoyl-[acyl-carrier protein] + Acyl carrier protein + CO2 in the cytosol. 3-oxoacyl-[acyl-carrier-protein] synthase (n-C18:0) (EC 2.3.1.41), encoded by WP_090255368.1.
- 3-Oxooctadecanoyl-[acyl-carrier protein] + H+ + NADPH ⇌ (R)-3-Hydroxyoctadecanoyl-[acyl-carrier protein] + NADP+ in the cytosol. 3-oxoacyl-[acyl-carrier-protein] reductase (n-C18:0) (EC 1.1.1.100), encoded by WP_090251512.1 or WP_090253166.1 or WP_090254568.1 or WP_090255370.1.
- (R)-3-Hydroxyoctadecanoyl-[acyl-carrier protein] → H2O + Trans-octadec-2-enoyl-[acyl-carrier protein] in the cytosol. 3-hydroxyacyl-[acyl-carrier-protein] dehydratase (n-C18:0) (EC 4.2.1.61), encoded by WP_090250972.1 or WP_090252717.1.
- H+ + NADH + Trans-octadec-2-enoyl-[acyl-carrier protein] → NAD+ + Octadecanoyl-ACP (n-C18:0ACP) in the cytosol. Enoyl-[acyl-carrier-protein] reductase (NADH) (n-C18:0) (EC 1.3.1.9), encoded by WP_090249353.1 or WP_090254728.1.
- H+ + NADPH + Trans-octadec-2-enoyl-[acyl-carrier protein] → NADP+ + Octadecanoyl-ACP (n-C18:0ACP) in the cytosol. Enoyl-[acyl-carrier-protein] reductase (NADPH) (n-C18:0) (EC 1.3.1.10), encoded by WP_090249353.1 or WP_090254728.1.
- Acyl carrier protein + ATP + Hexadecanoate (n-C16:0) → AMP + Palmitoyl-ACP (n-C16:0ACP) + Diphosphate in the cytosol. Acyl-[acyl-carrier-protein] synthetase  (n-C16:0) (EC 6.2.1.20), no gene assigned.
- Acyl carrier protein + ATP + Hexadecenoate (n-C16:1) → AMP + Cis-hexadec-9-enoyl-[acyl-carrier protein] (n-C16:1) + Diphosphate in the cytosol. Acyl-[acyl-carrier-protein] synthetase  (n-C16:1), no gene assigned.
- H+ + Cis-hexadec-9-enoyl-[acyl-carrier protein] (n-C16:1) + Malonyl-[acyl-carrier protein] → 3-oxo-cis-vacc-11-enoyl-[acyl-carrier protein] + Acyl carrier protein + CO2 in the cytosol. 3-oxoacyl-[acyl-carrier-protein] synthase (n-C18:1) (EC 2.3.1.179), encoded by WP_090255368.1.
- 3-oxo-cis-vacc-11-enoyl-[acyl-carrier protein] + H+ + NADPH → (R)-3-hydroxy-cis-vacc-11-enoyl-[acyl-carrier protein] + NADP+ in the cytosol. 3-oxoacyl-[acyl-carrier-protein] reductase (n-C18:1) (EC 1.1.1.100), encoded by WP_090251512.1 or WP_090253166.1 or WP_090254568.1 or WP_090255370.1.
- (R)-3-hydroxy-cis-vacc-11-enoyl-[acyl-carrier protein] → H2O + Trans-3-cis-11-vacceoyl-[acyl-carrier protein] in the cytosol. 3-hydroxyacyl-[acyl-carrier-protein] dehydratase (n-C18:1) (EC 4.2.1.61), encoded by WP_090250972.1 or WP_090252717.1.
- H+ + NADH + Trans-3-cis-11-vacceoyl-[acyl-carrier protein] → NAD+ + Cis-octadec-11-enoyl-[acyl-carrier protein] (n-C18:1) in the cytosol. Enoyl-[acyl-carrier-protein] reductase (NADH) (n-C18:1) (EC 1.3.1.9), encoded by WP_090249353.1 or WP_090254728.1.
- H+ + NADPH + Trans-3-cis-11-vacceoyl-[acyl-carrier protein] → NADP+ + Cis-octadec-11-enoyl-[acyl-carrier protein] (n-C18:1) in the cytosol. Enoyl-[acyl-carrier-protein] reductase (NADPH) (n-C18:1) (EC 1.3.1.10), encoded by WP_090249353.1 or WP_090254728.1.
- Acyl carrier protein + ATP + Octadecenoate (n-C18:1) → AMP + Cis-octadec-11-enoyl-[acyl-carrier protein] (n-C18:1) + Diphosphate in the cytosol. Acyl-[acyl-carrier-protein] synthetase  (n-C18:1), no gene assigned.
- Acyl carrier protein + ATP + Octadecanoate (n-C18:0) → AMP + Octadecanoyl-ACP (n-C18:0ACP) + Diphosphate in the cytosol. Acyl-[acyl-carrier-protein] synthetase  (n-C18:0) (EC 6.2.1.20), no gene assigned.
- H+ + NADPH + Trans-Hexadec-2-enoyl-[acyl-carrier protein] → NADP+ + Palmitoyl-ACP (n-C16:0ACP) in the cytosol. Enoyl-[acyl-carrier-protein] reductase (NADPH) (n-C16:0) (EC 1.3.1.10), encoded by WP_090249353.1 or WP_090254728.1.
- H+ + NADPH + Trans-Tetradec-2-enoyl-[acyl-carrier protein] → Myristoyl-ACP (n-C14:0ACP) + NADP+ in the cytosol. Enoyl-[acyl-carrier-protein] reductase (NADPH) (n-C14:0) (EC 2.3.1.86), encoded by WP_090249353.1 or WP_090254728.1.
- H+ + NADPH + Trans-Dodec-2-enoyl-[acyl-carrier protein] → Dodecanoyl-ACP (n-C12:0ACP) + NADP+ in the cytosol. Enoyl-[acyl-carrier-protein] reductase (NADPH) (n-C12:0) (EC 2.3.1.86), encoded by WP_090249353.1 or WP_090254728.1.
- H+ + NADPH + Trans-Dec-2-enoyl-[acyl-carrier protein] → Decanoyl-ACP (n-C10:0ACP) + NADP+ in the cytosol. Enoyl-[acyl-carrier-protein] reductase (NADPH) (n-C10:0) (EC 2.3.1.86), encoded by WP_090249353.1 or WP_090254728.1.
- Trans-Dec-2-enoyl-[acyl-carrier protein] ⇌ Cis-dec-3-enoyl-[acyl-carrier protein] (n-C10:1) in the cytosol. Trans-2-decenoyl-ACP isomerase, encoded by WP_090250972.1.
- Cis-dec-3-enoyl-[acyl-carrier protein] (n-C10:1) + H+ + Malonyl-[acyl-carrier protein] → 3-oxo-cis-dodec-5-enoyl-[acyl-carrier protein] + Acyl carrier protein + CO2 in the cytosol. 3-oxoacyl-[acyl-carrier-protein] synthase (n-C12:1) (EC 2.3.1.41), encoded by WP_090255368.1.
- 3-oxo-cis-dodec-5-enoyl-[acyl-carrier protein] + H+ + NADPH → (R)-3-hydroxy-cis-dodec-5-enoyl-[acyl-carrier protein] + NADP+ in the cytosol. 3-oxoacyl-[acyl-carrier-protein] reductase (n-C12:1) (EC 1.1.1.100), encoded by WP_090251512.1 or WP_090253166.1 or WP_090254568.1 or WP_090255370.1.
- (R)-3-hydroxy-cis-dodec-5-enoyl-[acyl-carrier protein] → H2O + Trans-3-cis-5-dodecenoyl-[acyl-carrier protein] in the cytosol. 3-hydroxyacyl-[acyl-carrier-protein] dehydratase (n-C12:1) (EC 4.2.1.61), encoded by WP_090250972.1 or WP_090252717.1.
- H+ + NADH + Trans-3-cis-5-dodecenoyl-[acyl-carrier protein] → Cis-dodec-5-enoyl-[acyl-carrier protein] (n-C12:1) + NAD+ in the cytosol. Enoyl-[acyl-carrier-protein] reductase (NADH) (n-C12:1) (EC 1.3.1.9), encoded by WP_090249353.1 or WP_090254728.1.
- Cis-dodec-5-enoyl-[acyl-carrier protein] (n-C12:1) + H+ + Malonyl-[acyl-carrier protein] → 3-oxo-cis-myristol-7-eoyl-[acyl-carrier protein] + Acyl carrier protein + CO2 in the cytosol. 3-oxoacyl-[acyl-carrier-protein] synthase (n-C14:1) (EC 2.3.1.41), encoded by WP_090255368.1.
- 3-oxo-cis-myristol-7-eoyl-[acyl-carrier protein] + H+ + NADPH → (R)-3-hydroxy-cis-myristol-7-eoyl-[acyl-carrier protein] + NADP+ in the cytosol. 3-oxoacyl-[acyl-carrier-protein] reductase (n-C14:1) (EC 1.1.1.100), encoded by WP_090251512.1 or WP_090253166.1 or WP_090254568.1 or WP_090255370.1.
- (R)-3-hydroxy-cis-myristol-7-eoyl-[acyl-carrier protein] → H2O + Trans-3-cis-7-myristoleoyl-[acyl-carrier protein] in the cytosol. 3-hydroxyacyl-[acyl-carrier-protein] dehydratase (n-C14:1) (EC 4.2.1.61), encoded by WP_090250972.1 or WP_090252717.1.
- H+ + NADH + Trans-3-cis-7-myristoleoyl-[acyl-carrier protein] → NAD+ + Cis-tetradec-7-enoyl-[acyl-carrier protein] (n-C14:1) in the cytosol. Enoyl-[acyl-carrier-protein] reductase (NADH) (n-C14:1) (EC 1.3.1.9), encoded by WP_090249353.1 or WP_090254728.1.
- H+ + Malonyl-[acyl-carrier protein] + Cis-tetradec-7-enoyl-[acyl-carrier protein] (n-C14:1) → 3-oxo-cis-palm-9-eoyl-[acyl-carrier protein] + Acyl carrier protein + CO2 in the cytosol. 3-oxoacyl-[acyl-carrier-protein] synthase (n-C16:1) (EC 2.3.1.41), encoded by WP_090255368.1.
- 3-oxo-cis-palm-9-eoyl-[acyl-carrier protein] + H+ + NADPH → (R)-3-hydroxy-cis-palm-9-eoyl-[acyl-carrier protein] + NADP+ in the cytosol. 3-oxoacyl-[acyl-carrier-protein] reductase (n-C16:1) (EC 1.1.1.100), encoded by WP_090251512.1 or WP_090253166.1 or WP_090254568.1 or WP_090255370.1.
- (R)-3-hydroxy-cis-palm-9-eoyl-[acyl-carrier protein] → H2O + Trans-3-cis-9-palmitoleoyl-[acyl-carrier protein] in the cytosol. 3-hydroxyacyl-[acyl-carrier-protein] dehydratase (n-C16:1) (EC 4.2.1.61), encoded by WP_090250972.1 or WP_090252717.1.
- H+ + NADH + Trans-3-cis-9-palmitoleoyl-[acyl-carrier protein] → Cis-hexadec-9-enoyl-[acyl-carrier protein] (n-C16:1) + NAD+ in the cytosol. Enoyl-[acyl-carrier-protein] reductase (NADH) (n-C16:1) (EC 1.3.1.9), encoded by WP_090249353.1 or WP_090254728.1.
- H+ + NADPH + Trans-3-cis-9-palmitoleoyl-[acyl-carrier protein] → Cis-hexadec-9-enoyl-[acyl-carrier protein] (n-C16:1) + NADP+ in the cytosol. Enoyl-[acyl-carrier-protein] reductase (NADPH) (n-C16:1) (EC 1.3.1.10), encoded by WP_090249353.1 or WP_090254728.1.
- H+ + NADPH + Trans-3-cis-7-myristoleoyl-[acyl-carrier protein] → NADP+ + Cis-tetradec-7-enoyl-[acyl-carrier protein] (n-C14:1) in the cytosol. Enoyl-[acyl-carrier-protein] reductase (NADPH) (n-C14:1) (EC 1.3.1.10), encoded by WP_090249353.1 or WP_090254728.1.
- H+ + NADPH + Trans-3-cis-5-dodecenoyl-[acyl-carrier protein] → Cis-dodec-5-enoyl-[acyl-carrier protein] (n-C12:1) + NADP+ in the cytosol. Enoyl-[acyl-carrier-protein] reductase (NADPH) (n-C12:1) (EC 1.3.1.10), encoded by WP_090249353.1 or WP_090254728.1.
- H+ + NADPH + Trans-Oct-2-enoyl-[acyl-carrier protein] → NADP+ + Octanoyl-ACP (n-C8:0ACP) in the cytosol. Enoyl-[acyl-carrier-protein] reductase (NADPH) (n-C8:0) (EC 2.3.1.86), encoded by WP_090249353.1 or WP_090254728.1.
- H+ + NADPH + Trans-Hex-2-enoyl-[acyl-carrier protein] → Hexanoyl-ACP (n-C6:0ACP) + NADP+ in the cytosol. Enoyl-[acyl-carrier-protein] reductase (NADPH) (n-C6:0) (EC 2.3.1.86), encoded by WP_090249353.1 or WP_090254728.1.
- But-2-enoyl-[acyl-carrier protein] + H+ + NADPH → Butyryl-ACP (n-C4:0ACP) + NADP+ in the cytosol. Enoyl-[acyl-carrier-protein] reductase (NADPH) (n-C4:0) (EC 2.3.1.86), encoded by WP_090249353.1 or WP_090254728.1.
- 2 D-Alanine + ATP ⇌ ADP + D-Alanyl-D-alanine + H+ + Phosphate in the cytosol. D-alanine-D-alanine ligase (reversible) (EC 6.3.2.4), encoded by WP_090250824.1.
- D-Alanyl-D-alanine + ATP + UDP-N-acetylmuramoyl-L-alanyl-D-gamma-glutamyl-meso-2,6-diaminopimelate → ADP + H+ + Phosphate + UDP-N-acetylmuramoyl-L-alanyl-D-glutamyl-meso-2,6-diaminopimeloyl-D-alanyl-D-alanine in the cytosol. UDP-N-acetylmuramoyl-L-alanyl-D-glutamyl-meso-2,6-diaminopimeloyl-D-alanyl-D-alanine synthetase (EC 6.3.2.10), encoded by WP_090250807.1.
- Undecaprenyl phosphate + UDP-N-acetylmuramoyl-L-alanyl-D-glutamyl-meso-2,6-diaminopimeloyl-D-alanyl-D-alanine → Undecaprenyl-diphospho-N-acetylmuramoyl-L-alanyl-D-glutamyl-meso-2,6-diaminopimeloyl-D-alanyl-D-alanine + UMP in the cytosol. Phospho-N-acetylmuramoyl-pentapeptide-transferase (meso-2,6-diaminopimelate) (EC 2.7.8.13), encoded by WP_090250809.1.
- UDP-N-acetyl-D-glucosamine + Undecaprenyl-diphospho-N-acetylmuramoyl-L-alanyl-D-glutamyl-meso-2,6-diaminopimeloyl-D-alanyl-D-alanine → H+ + Undecaprenyl-diphospho-N-acetylmuramoyl-(N-acetylglucosamine)-L-ala-D-glu-meso-2,6-diaminopimeloyl-D-ala-D-ala + UDP in the cytosol. UDP-N-acetylglucosamine-N-acetylmuramyl-(pentapeptide)pyrophosphoryl-undecaprenol N-acetylglucosamine transferase (EC 2.4.1.227), encoded by WP_090250816.1.
- ATP [cytosol] + CoA [cytosol] + Decanoate (n-C10:0) [periplasm] + H+ [periplasm] → AMP [cytosol] + Decanoyl-CoA (n-C10:0CoA) [cytosol] + H+ [cytosol] + Diphosphate [cytosol]. Fatty-acid-CoA ligase (decanoate transport via vectoral Co-A coupling), encoded by WP_090249954.1 or WP_090249959.1.
- ATP [cytosol] + CoA [cytosol] + Dodecanoate (n-C12:0) [periplasm] + H+ [periplasm] → AMP [cytosol] + Dodecanoyl-CoA (n-C12:0CoA) [cytosol] + H+ [cytosol] + Diphosphate [cytosol]. Fatty-acid-CoA ligase (dodecanoate transport via vectoral Co-A coupling), encoded by WP_090249954.1 or WP_090249959.1.
- ATP [cytosol] + CoA [cytosol] + H+ [periplasm] + Tetradecanoate (n-C14:0) [periplasm] → AMP [cytosol] + H+ [cytosol] + Diphosphate [cytosol] + Tetradecanoyl-CoA (n-C14:0CoA) [cytosol]. Fatty-acid-CoA ligase (tetradecanoate transport via vectoral Co-A coupling), encoded by WP_090249954.1 or WP_090249959.1.
- H2O + Tetradecanoyl-CoA (n-C14:0CoA) → CoA + H+ + Tetradecanoate (n-C14:0) in the cytosol. Fatty-acid-CoA thioesterase (tetradecanoate) (EC 3.1.2.2), encoded by WP_090253773.1.
- ATP [cytosol] + CoA [cytosol] + H+ [periplasm] + Tetradecenoate (n-C14:1) [periplasm] → AMP [cytosol] + H+ [cytosol] + Diphosphate [cytosol] + Tetradecenoyl-CoA (n-C14:1CoA) [cytosol]. Fatty-acid-CoA ligase (tetradecenoate transport via vectoral Co-A coupling), encoded by WP_090249954.1 or WP_090249959.1.
- H2O + Tetradecenoyl-CoA (n-C14:1CoA) → CoA + H+ + Tetradecenoate (n-C14:1) in the cytosol. Fatty-acid-CoA thioesterase (tetradecenoate), no gene assigned.
- ATP [cytosol] + CoA [cytosol] + H+ [periplasm] + Hexadecanoate (n-C16:0) [periplasm] → AMP [cytosol] + H+ [cytosol] + Palmitoyl-CoA (n-C16:0CoA) [cytosol] + Diphosphate [cytosol]. Fatty-acid-CoA ligase (hexadecanoate transport via vectoral Co-A coupling), encoded by WP_090249954.1 or WP_090249959.1.
- H2O + Palmitoyl-CoA (n-C16:0CoA) → CoA + H+ + Hexadecanoate (n-C16:0) in the cytosol. Fatty-acid-CoA thioesterase (hexadecanoate) (EC 3.1.2.22), encoded by WP_090253773.1.
- ATP [cytosol] + CoA [cytosol] + H+ [periplasm] + Hexadecenoate (n-C16:1) [periplasm] → AMP [cytosol] + H+ [cytosol] + Hexadecenoyl-CoA (n-C16:1CoA) [cytosol] + Diphosphate [cytosol]. Fatty-acid-CoA ligase (hexadecenoate transport via vectoral Co-A coupling), encoded by WP_090249954.1 or WP_090249959.1.
- H2O + Hexadecenoyl-CoA (n-C16:1CoA) → CoA + H+ + Hexadecenoate (n-C16:1) in the cytosol. Fatty-acid-CoA thioesterase (hexadecenoate), encoded by WP_090253773.1.
- ATP [cytosol] + CoA [cytosol] + H+ [periplasm] + Octadecanoate (n-C18:0) [periplasm] → AMP [cytosol] + H+ [cytosol] + Diphosphate [cytosol] + Stearoyl-CoA (n-C18:0CoA) [cytosol]. Fatty-acid-CoA ligase (octadecanoate transport via vectoral Co-A coupling), encoded by WP_090249954.1 or WP_090249959.1.
- H2O + Stearoyl-CoA (n-C18:0CoA) → CoA + H+ + Octadecanoate (n-C18:0) in the cytosol. Fatty-acid-CoA thioesterase (octadecanoate) (EC 3.1.2.2), no gene assigned.
- ATP [cytosol] + CoA [cytosol] + H+ [periplasm] + Octadecenoate (n-C18:1) [periplasm] → AMP [cytosol] + H+ [cytosol] + Octadecenoyl-CoA (n-C18:1CoA) [cytosol] + Diphosphate [cytosol]. Fatty-acid-CoA ligase (octadecenoate transport via vectoral Co-A coupling), encoded by WP_090249954.1 or WP_090249959.1.
- ATP [cytosol] + CoA [cytosol] + H+ [periplasm] + Hexanoate (n-C6:0) [periplasm] → AMP [cytosol] + H+ [cytosol] + Hexanoyl-CoA (n-C6:0CoA) [cytosol] + Diphosphate [cytosol]. Fatty-acid-CoA ligase (hexanoate transport via vectoral Co-A coupling), encoded by WP_090249954.1 or WP_090249959.1.
- ATP [cytosol] + CoA [cytosol] + H+ [periplasm] + Octanoate (n-C8:0) [periplasm] → AMP [cytosol] + H+ [cytosol] + Octanoyl-CoA (n-C8:0CoA) [cytosol] + Diphosphate [cytosol]. Fatty-acid-CoA ligase (octanoate transport via vectoral Co-A coupling), encoded by WP_090249954.1 or WP_090249959.1.
- H2O + Octanoyl-CoA (n-C8:0CoA) → CoA + H+ + Octanoate (n-C8:0) in the cytosol. Fatty-acid-CoA thioesterase (octanoate), no gene assigned.
- Acetyl-CoA + D-Glucosamine 1-phosphate → N-Acetyl-D-glucosamine 1-phosphate + CoA + H+ in the cytosol. Glucosamine-1-phosphate N-acetyltransferase (EC 2.3.1.157), encoded by WP_090251348.1 or WP_090251964.1.
- N-Acetyl-D-glucosamine 1-phosphate + H+ + UTP → Diphosphate + UDP-N-acetyl-D-glucosamine in the cytosol. UDP-N-acetylglucosamine diphosphorylase (EC 2.7.7.23), encoded by WP_090251348.1 or WP_090251964.1.
- Phosphoenolpyruvate + UDP-N-acetyl-D-glucosamine → Phosphate + UDP-N-acetyl-3-O-(1-carboxyvinyl)-D-glucosamine in the cytosol. UDP-N-acetylglucosamine 1-carboxyvinyltransferase (EC 2.5.1.7), encoded by WP_090250752.1.
- H+ + NADPH + UDP-N-acetyl-3-O-(1-carboxyvinyl)-D-glucosamine → NADP+ + UDP-N-acetylmuramate in the cytosol. UDP-N-acetylenolpyruvoylglucosamine reductase (EC 1.3.1.98), encoded by WP_090250821.1.
- L-Alanine + ATP + UDP-N-acetylmuramate → ADP + H+ + Phosphate + UDP-N-acetylmuramoyl-L-alanine in the cytosol. UDP-N-acetylmuramoyl-L-alanine synthetase (EC 6.3.2.8), encoded by WP_090250819.1.
- ATP + D-Glutamate + UDP-N-acetylmuramoyl-L-alanine → ADP + H+ + Phosphate + UDP-N-acetylmuramoyl-L-alanyl-D-glutamate in the cytosol. UDP-N-acetylmuramoyl-L-alanyl-D-glutamate synthetase (EC 6.3.2.9), encoded by WP_090250811.1.
- Meso-2,6-Diaminoheptanedioate + ATP + UDP-N-acetylmuramoyl-L-alanyl-D-glutamate → ADP + H+ + Phosphate + UDP-N-acetylmuramoyl-L-alanyl-D-gamma-glutamyl-meso-2,6-diaminopimelate in the cytosol. UDP-N-acetylmuramoyl-L-alanyl-D-glutamyl-meso-2,6-diaminopimelate synthetase (EC 6.3.2.13), encoded by WP_090250804.1.
- D-Glucose 1-phosphate + H+ + UTP → Diphosphate + UDPglucose in the cytosol. UTP-glucose-1-phosphate uridylyltransferase (irreversible) (EC 2.7.7.9), encoded by WP_090250416.1.
- H2O + 2 NAD+ + UDPglucose → 3 H+ + 2 NADH + UDP-D-glucuronate in the cytosol. UDPglucose 6-dehydrogenase (EC 1.1.1.22), encoded by WP_090251279.1.
- D-Fructose 6-phosphate + L-Glutamine → D-Glucosamine 6-phosphate + L-Glutamate in the cytosol. Glutamine-fructose-6-phosphate transaminase (EC 2.6.1.16), encoded by WP_090251967.1.
- D-Glucosamine 1-phosphate ⇌ D-Glucosamine 6-phosphate in the cytosol. Phosphoglucosamine mutase (EC 5.4.2.10), encoded by WP_090249437.1.
- H2O + 1D-myo-Inositol 1-phosphate → Myo-Inositol + Phosphate in the cytosol. Myo-inositol 1-phosphatase (EC 3.1.3.25), encoded by WP_090249843.1 or WP_090249927.1.
- H2O + Undecaprenyl diphosphate → H+ + Phosphate + Undecaprenyl phosphate in the cytosol. Undecaprenyl-diphosphatase, encoded by WP_090250967.1.
- Undecaprenyl phosphate + Uridine 5''-diphospho-{beta}-4-deoxy-4-amino-L-arabinose → Undecaprenyl phosphate-4-amino-4-deoxy-L-arabinose + UDP in the cytosol. Undecaprenyl phosphate 4-amino-4-deoxy L-arabinose synthase, encoded by WP_090255231.1.
- Undecaprenyl phosphate [extracellular space] → Undecaprenyl phosphate [cytosol]. Undecaprenyl phosphate transport (external to cytoplasm), no gene assigned.
- GDP-D-mannose + H2O → GMP + 2 H+ + D-Mannose 1-phosphate in the cytosol. GDP-mannose phyrophosphatase (EC 3.6.1.21), no gene assigned.
- GDP + H+ + D-Mannose 1-phosphate → GDP-D-mannose + Phosphate in the cytosol. Mannose-1-phosphate guanylyltransferase (GDP) (EC 2.7.7.22), encoded by WP_090250183.1 or WP_090250590.1.